Organism: Parashewanella curva. Proteins placed by automatic annotation (unreviewed entries).

Sub-pathway: (R)-lactate from methylglyoxal
Step 1 of 2: lactoylglutathione lyase (EC 4.4.1.5). Genes: gloA (D5018_09740, A0A3L8PX09)
  (R)-S-lactoylglutathione = methylglyoxal + glutathione [RHEA:19069]
Step 2 of 2: hydroxyacylglutathione hydrolase (EC 3.1.2.6). Genes: gloB (D5018_02765, A0A3L8Q0H7)
  an S-(2-hydroxyacyl)glutathione + H2O = a 2-hydroxy carboxylate + glutathione + H(+) [RHEA:21864]

Pathway: methylglyoxal degradation (secondary metabolite metabolism) in Parashewanella curva.
